L-alanine degradation via dehydrogenase pathway in Planotetraspora kaengkrachanensis

Class: Amino-acid degradation. Proteins placed by automatic annotation (unreviewed entries).

Sub-pathway: NH(3) and pyruvate from L-alanine
Step 1 of 1: alanine dehydrogenase (EC 1.4.1.1). Genes: Pka01_03950 (A0A8J3PQT8), ald (Pka01_48970, A0A8J3PVG0)
  L-alanine + NAD(+) + H2O = pyruvate + NH4(+) + NADH + H(+) [RHEA:18405]
